# RNA biosynthesis > RNA polymerase II-dependent transcription > upstream transcription pausing > regulatory protein (BDR)

Organism: Tripterygium wilfordii
Source: MapMan bin assignment (PLAZA 5.0)

Genes assigned to this bin (1):
- TWI32G0172

Identifier: 15.3.7.1
Parent bin: RNA biosynthesis > RNA polymerase II-dependent transcription > upstream transcription pausing
